Organism: Oryza alta
Source: MapMan bin assignment (PLAZA 5.0)

Genes assigned to this bin (53):
GWHGAZTO000267, GWHGAZTO002135, GWHGAZTO003243, GWHGAZTO005167, GWHGAZTO005169, GWHGAZTO005735, GWHGAZTO010155, GWHGAZTO010316, GWHGAZTO013559, GWHGAZTO015767, GWHGAZTO016659, GWHGAZTO016807, GWHGAZTO021909, GWHGAZTO023746, GWHGAZTO023839, GWHGAZTO032638, GWHGAZTO034134, GWHGAZTO035364, GWHGAZTO035693, GWHGAZTO039575, GWHGAZTO040700, GWHGAZTO042063, GWHGAZTO045248, GWHGAZTO048709, GWHGAZTO051378,
GWHGAZTO051380, GWHGAZTO053772, GWHGAZTO053774, GWHGAZTO054582, GWHGAZTO055608, GWHGAZTO057505, GWHGAZTO062395, GWHGAZTO062529, GWHGAZTO065371, GWHGAZTO065508, GWHGAZTO068400, GWHGAZTO068548, GWHGAZTO073935, GWHGAZTO074105, GWHGAZTO081219, GWHGAZTO081287, GWHGAZTO081685, GWHGAZTO084283, GWHGAZTO084628, GWHGAZTO087909, GWHGAZTO088307, GWHGAZTO089745, GWHGAZTO092739, GWHGAZTO093056, GWHGAZTO093130,
GWHGAZTO095301, GWHGAZTO097812, GWHGAZTO097814

MapMan bin: Protein modification > phosphorylation > CAMK protein kinase superfamily > SNF1-related protein kinase (SnRK3)
Identifier: 18.4.5.3
Parent bin: Protein modification > phosphorylation > CAMK protein kinase superfamily
